Benzoate degradation - Eubacterium maltosivorans
KEGG pathway emt00362
Organism: Eubacterium maltosivorans (Prokaryotes > Bacteria > Clostridia > Eubacterium)
Projected from a reference pathway through KEGG orthologs, so not all of it need apply to this organism.
Class: Metabolism > Xenobiotics biodegradation and metabolism

Reactions
2-Carboxy-2,5-dihydro-5-oxofuran-2-acetate <=> 2-Oxo-2,3-dihydrofuran-5-acetate. 2-Carboxy-2,5-dihydro-5-oxofuran-2-acetate <=> 2-Oxo-2,3-dihydrofuran-5-acetate + CO2 (R03470, EC 4.1.1.44). Catalysed by 4-carboxymuconolactone decarboxylase: CPZ25_012795.
(S)-3-Hydroxybutanoyl-CoA => Acetoacetyl-CoA. (S)-3-Hydroxybutanoyl-CoA + NADP+ <=> Acetoacetyl-CoA + NADPH + H+ (R01976, EC 1.1.1.157). Catalysed by 3-hydroxybutyryl-CoA dehydrogenase: CPZ25_015205.
Acetoacetyl-CoA => Acetyl-CoA. 2 Acetyl-CoA <=> CoA + Acetoacetyl-CoA (R00238, EC 2.3.1.9). Catalysed by acetyl-CoA C-acetyltransferase: CPZ25_015195.
